L-arginine biosynthesis in Paecilomyces variotii

Class: Amino-acid biosynthesis. Proteins placed by automatic annotation (unreviewed entries).

Sub-pathway: L-arginine from L-ornithine and carbamoyl phosphate
Step 3 of 3: argininosuccinate lyase (EC 4.3.2.1). Genes: C8Q69DRAFT_449750 (A0A443I4Z6)
  2-(N(omega)-L-arginino)succinate = fumarate + L-arginine [RHEA:24020]

Sub-pathway: N(2)-acetyl-L-ornithine from L-glutamate
Step 1 of 4: amino-acid N-acetyltransferase (EC 2.3.1.1). Genes: C8Q69DRAFT_491740 (A0A443HUX9)
  L-glutamate + acetyl-CoA = N-acetyl-L-glutamate + CoA + H(+) [RHEA:24292]
Step 1 of 4: amino-acid N-acetyltransferase (EC 2.3.1.1); glutamate N-acetyltransferase (EC 2.3.1.35). Genes: C8Q69DRAFT_464112 (A0A443HWD0)
  L-glutamate + acetyl-CoA = N-acetyl-L-glutamate + CoA + H(+) [RHEA:24292]
  N(2)-acetyl-L-ornithine + L-glutamate = N-acetyl-L-glutamate + L-ornithine [RHEA:15349]

Not placed at a step:
Other members. Genes: C8Q69DRAFT_305912 (A0A443HPW8), C8Q69DRAFT_314199 (A0A443HQG9), C8Q69DRAFT_413960 (A0A443I1Y7)
